Pyridoxal 5'-phosphate salvage in Caulobacter endophyticus

Class: Cofactor metabolism. Proteins placed by automatic annotation (unreviewed entries).

Sub-pathway: pyridoxal 5'-phosphate from pyridoxine 5'-phosphate
Step 1 of 1: pyridoxal 5'-phosphate synthase (EC 1.4.3.5). Genes: pdxH (DDF67_13925, A0A2T9JUX2)
  pyridoxine 5'-phosphate + O2 = pyridoxal 5'-phosphate + H2O2 [RHEA:15149]
  pyridoxamine 5'-phosphate + O2 + H2O = pyridoxal 5'-phosphate + H2O2 + NH4(+) [RHEA:15817]
